Organism: Arachis ipaensis

Inferred computationally, by protein orthology, from the curated rice pathway; names of forms and residue numbers follow that pathway's proteins.

Steps, following the curated links (steps without a link are placed after those that make their inputs):

Step 1: UDP-N-acetylmuramoylalanine--D-glutamate ligase
UDP-N-acetylmuramoyl-L-alanine + D-Glu + ATP → UDP-N-acetylmuramoyl-L-alanyl-D-glutamate + Pi + ADP
Takes place in: cytosol
Catalyst: Araip.L03GB, UDP-N-acetylmuramoylalanine-D-glutamate ligase activity (EC 6.3.2.9)
Where:
  D-Glu = D-glutamic acid
  UDP-N-acetylmuramoyl-L-alanyl-D-glutamate = UDP-N-acetylmuramoyl-L-alanyl-D-glutamic acid
Leads to: step 2

Step 2: UDP-N-acetylmuramoylalanyl-D-glutamate--2,6-diaminopimelate ligase
UDP-N-acetylmuramoyl-L-alanyl-D-glutamate + meso-diaminopimelate + ATP → UDP-N-acetylmuramoyl-L-alanyl-D-glutamyl-meso-2,6-diaminoheptanedioate + Pi + ADP
Takes place in: cytosol
Catalyst: Araip.L03GB, UDP-N-acetylmuramoylalanine-D-glutamate ligase activity (EC 6.3.2.9)
Where:
  meso-diaminopimelate = meso-2,6-diaminopimelic acid
  UDP-N-acetylmuramoyl-L-alanyl-D-glutamyl-meso-2,6-diaminoheptanedioate = UDP-N-acetylmuramoyl-L-alanyl-D-gamma-glutamyl-meso-2,6-diaminoheptanedioic acid
Leads to: step 4

Step 3: D-alanine--D-alanine ligase
2 D-Ala [cytosol] + ATP [cytosol] → D-alanyl-D-alanine [cytoplasm] + Pi [cytosol] + ADP [cytosol]
Catalyst: Araip.TSQ9A [cytosol], D-alanine-D-alanine ligase activity (EC 6.3.2.4)
Where:
  D-Ala = D-alanine
Leads to: step 4

Step 4: UDP-N-acetylmuramoylalanyl-D-glutamyl-2,6-diaminopimelate--D-alanyl- D-alanine ligase
UDP-N-acetylmuramoyl-L-alanyl-D-glutamyl-meso-2,6-diaminoheptanedioate [cytosol] + D-alanyl-D-alanine [cytoplasm] + ATP [cytosol] → a UDP-N-acetylmuramoyl-pentapeptide [cytosol] + Pi [cytosol] + ADP [cytosol]
Catalyst: Araip.L03GB [cytosol], UDP-N-acetylmuramoylalanine-D-glutamate ligase activity (EC 6.3.2.9)

Step 5: UDP-N-acetylglucosamine 1-carboxyvinyltransferase
UDP-GlcNAc + PEP → UDP-GlcNAc-enolpyruvate + Pi
Takes place in: cytosol
Catalyst: UDP-N-acetylglucosamine 1-carboxyvinyltransferase., UDP-N-acetylglucosamine 1-carboxyvinyltransferase activity (EC 2.5.1.7)
Where:
  UDP-GlcNAc = UDP-N-acetyl-alpha-D-glucosamine(2-)
  PEP = phosphonatoenolpyruvate
  UDP-GlcNAc-enolpyruvate = UDP-N-acetyl-3-O-(1-carboxyvinyl)-D-glucosamine
  UDP-N-acetylglucosamine 1-carboxyvinyltransferase. = any of Araip.HKY4A, Araip.9Q80L

Members (4): Araip.9Q80L, Araip.HKY4A, Araip.L03GB, Araip.TSQ9A

These steps make up the pathway: Peptidoglycan biosynthesis I
Plant Reactome R-AIP-1119436

Part of: Carbohydrate metabolism